One subsystem of EMBL GEMs Alkalitalea saponilacus SC BZ SP2, a genome-scale metabolic model of Alkalitalea saponilacus SC BZ SP2: 117 reactions and 38 genes.
The model file names no subsystems; reactions are grouped by the subsystem or pathway that their identifiers have in BiGG, VMH, KEGG or MetaCyc, so a group may be only a fragment of its pathway.

- Acetoacetyl-ACP + H+ + NADPH <-> (3R)-3-Hydroxyacyl-[acyl-carrier protein] + NADP+ in the cytosol. 3-oxoacyl-[acyl-carrier-protein] reductase (n-C4:0) (EC 1.1.1.100), encoded by WP_079555883.1 or WP_079556740.1 or WP_079556784.1 or WP_079557211.1.
- (3R)-3-Hydroxyacyl-[acyl-carrier protein] -> But-2-enoyl-[acyl-carrier protein] + H2O in the cytosol. 3-hydroxyacyl-[acyl-carrier-protein] dehydratase (n-C4:0) (EC 4.2.1.58), no gene assigned.
- But-2-enoyl-[acyl-carrier protein] + H+ + NADH -> Butyryl-ACP (n-C4:0ACP) + NAD+ in the cytosol. Enoyl-[acyl-carrier-protein] reductase (NADH) (n-C4:0) (EC 2.3.1.-), encoded by WP_079556672.1 or WP_079557342.1.
- Butyryl-ACP (n-C4:0ACP) + H+ + Malonyl-[acyl-carrier protein] -> 3-Oxohexanoyl-[acyl-carrier protein] + Acyl carrier protein + CO2 in the cytosol. 3-oxoacyl-[acyl-carrier-protein] synthase (n-C6:0) (EC 2.3.1.86), encoded by WP_079556387.1 or WP_079558182.1.
- 3-Oxohexanoyl-[acyl-carrier protein] + H+ + NADPH <-> (R)-3-Hydroxyhexanoyl-[acyl-carrier protein] + NADP+ in the cytosol. 3-oxoacyl-[acyl-carrier-protein] reductase (n-C6:0) (EC 2.3.1.86), encoded by WP_079555883.1 or WP_079556740.1 or WP_079556784.1 or WP_079557211.1.
- (R)-3-Hydroxyhexanoyl-[acyl-carrier protein] -> H2O + Trans-Hex-2-enoyl-[acyl-carrier protein] in the cytosol. 3-hydroxyacyl-[acyl-carrier-protein] dehydratase (n-C6:0) (EC 4.2.1.59), no gene assigned.
- H+ + NADH + Trans-Hex-2-enoyl-[acyl-carrier protein] -> Hexanoyl-ACP (n-C6:0ACP) + NAD+ in the cytosol. Enoyl-[acyl-carrier-protein] reductase (NADH) (n-C6:0) (EC 2.3.1.-), encoded by WP_079556672.1 or WP_079557342.1.
- H+ + Hexanoyl-ACP (n-C6:0ACP) + Malonyl-[acyl-carrier protein] -> 3-Oxooctanoyl-[acyl-carrier protein] + Acyl carrier protein + CO2 in the cytosol. 3-oxoacyl-[acyl-carrier-protein] synthase (n-C8:0) (EC 2.3.1.86), encoded by WP_079556387.1 or WP_079558182.1.
- 3-Oxooctanoyl-[acyl-carrier protein] + H+ + NADPH <-> (R)-3-Hydroxyoctanoyl-[acyl-carrier protein] + NADP+ in the cytosol. 3-oxoacyl-[acyl-carrier-protein] reductase (n-C8:0) (EC 2.3.1.86), encoded by WP_079555883.1 or WP_079556740.1 or WP_079556784.1 or WP_079557211.1.
- (R)-3-Hydroxyoctanoyl-[acyl-carrier protein] -> H2O + Trans-Oct-2-enoyl-[acyl-carrier protein] in the cytosol. 3-hydroxyacyl-[acyl-carrier-protein] dehydratase (n-C8:0) (EC 4.2.1.59), no gene assigned.
- H+ + NADH + Trans-Oct-2-enoyl-[acyl-carrier protein] -> NAD+ + Octanoyl-ACP (n-C8:0ACP) in the cytosol. Enoyl-[acyl-carrier-protein] reductase (NADH) (n-C8:0) (EC 2.3.1.-), encoded by WP_079556672.1 or WP_079557342.1.
- H+ + Malonyl-[acyl-carrier protein] + Octanoyl-ACP (n-C8:0ACP) -> 3-Oxodecanoyl-[acyl-carrier protein] + Acyl carrier protein + CO2 in the cytosol. 3-oxoacyl-[acyl-carrier-protein] synthase (n-C10:0) (EC 2.3.1.86), encoded by WP_079556387.1 or WP_079558182.1.
- 3-Oxodecanoyl-[acyl-carrier protein] + H+ + NADPH <-> (R)-3-Hydroxydecanoyl-[acyl-carrier protein] + NADP+ in the cytosol. 3-oxoacyl-[acyl-carrier-protein] reductase (n-C10:0) (EC 2.3.1.86), encoded by WP_079555883.1 or WP_079556740.1 or WP_079556784.1 or WP_079557211.1.
- (R)-3-Hydroxydecanoyl-[acyl-carrier protein] -> H2O + Trans-Dec-2-enoyl-[acyl-carrier protein] in the cytosol. 3-hydroxyacyl-[acyl-carrier-protein] dehydratase (n-C10:0) (EC 4.2.1.59), no gene assigned.
- H+ + NADH + Trans-Dec-2-enoyl-[acyl-carrier protein] -> Decanoyl-ACP (n-C10:0ACP) + NAD+ in the cytosol. Enoyl-[acyl-carrier-protein] reductase (NADH) (n-C10:0) (EC 2.3.1.-), encoded by WP_079556672.1 or WP_079557342.1.
- Decanoyl-ACP (n-C10:0ACP) + H+ + Malonyl-[acyl-carrier protein] -> 3-Oxododecanoyl-[acyl-carrier protein] + Acyl carrier protein + CO2 in the cytosol. 3-oxoacyl-[acyl-carrier-protein] synthase (n-C12:0) (EC 2.3.1.86), encoded by WP_079556387.1 or WP_079558182.1.
- 3-Oxododecanoyl-[acyl-carrier protein] + H+ + NADPH <-> (R)-3-Hydroxydodecanoyl-[acyl-carrier protein] + NADP+ in the cytosol. 3-oxoacyl-[acyl-carrier-protein] reductase (n-C12:0) (EC 2.3.1.86), encoded by WP_079555883.1 or WP_079556740.1 or WP_079556784.1 or WP_079557211.1.
- (R)-3-Hydroxydodecanoyl-[acyl-carrier protein] -> H2O + Trans-Dodec-2-enoyl-[acyl-carrier protein] in the cytosol. 3-hydroxyacyl-[acyl-carrier-protein] dehydratase (n-C12:0) (EC 4.2.1.59), no gene assigned.
- H+ + NADH + Trans-Dodec-2-enoyl-[acyl-carrier protein] -> Dodecanoyl-ACP (n-C12:0ACP) + NAD+ in the cytosol. Enoyl-[acyl-carrier-protein] reductase (NADH) (n-C12:0) (EC 2.3.1.-), encoded by WP_079556672.1 or WP_079557342.1.
- Dodecanoyl-ACP (n-C12:0ACP) + H+ + Malonyl-[acyl-carrier protein] -> 3-Oxotetradecanoyl-[acyl-carrier protein] + Acyl carrier protein + CO2 in the cytosol. 3-oxoacyl-[acyl-carrier-protein] synthase (n-C14:0) (EC 2.3.1.86), encoded by WP_079556387.1 or WP_079558182.1.
- 3-Oxotetradecanoyl-[acyl-carrier protein] + H+ + NADPH <-> (R)-3-Hydroxytetradecanoyl-[acyl-carrier protein] + NADP+ in the cytosol. 3-oxoacyl-[acyl-carrier-protein] reductase (n-C14:0) (EC 2.3.1.86), encoded by WP_079555883.1 or WP_079556740.1 or WP_079556784.1 or WP_079557211.1.
- (R)-3-Hydroxytetradecanoyl-[acyl-carrier protein] -> H2O + Trans-Tetradec-2-enoyl-[acyl-carrier protein] in the cytosol. 3-hydroxyacyl-[acyl-carrier-protein] dehydratase (n-C14:0) (EC 4.2.1.59), no gene assigned.
- H+ + NADH + Trans-Tetradec-2-enoyl-[acyl-carrier protein] -> Myristoyl-ACP (n-C14:0ACP) + NAD+ in the cytosol. Enoyl-[acyl-carrier-protein] reductase (NADH) (n-C14:0) (EC 2.3.1.-), encoded by WP_079556672.1 or WP_079557342.1.
- H+ + Malonyl-[acyl-carrier protein] + Myristoyl-ACP (n-C14:0ACP) -> 3-Oxohexadecanoyl-[acyl-carrier protein] + Acyl carrier protein + CO2 in the cytosol. 3-oxoacyl-[acyl-carrier-protein] synthase (n-C16:0) (EC 2.3.1.86), encoded by WP_079556387.1 or WP_079558182.1.
- 3-Oxohexadecanoyl-[acyl-carrier protein] + H+ + NADPH <-> R-3-hydroxypalmitoyl-[acyl-carrier protein] + NADP+ in the cytosol. 3-oxoacyl-[acyl-carrier-protein] reductase (n-C16:0) (EC 2.3.1.86), encoded by WP_079555883.1 or WP_079556740.1 or WP_079556784.1 or WP_079557211.1.
- R-3-hydroxypalmitoyl-[acyl-carrier protein] -> H2O + Trans-Hexadec-2-enoyl-[acyl-carrier protein] in the cytosol. 3-hydroxyacyl-[acyl-carrier-protein] dehydratase (n-C16:0) (EC 4.2.1.59), no gene assigned.
- H+ + NADH + Trans-Hexadec-2-enoyl-[acyl-carrier protein] -> NAD+ + Palmitoyl-ACP (n-C16:0ACP) in the cytosol. Enoyl-[acyl-carrier-protein] reductase (NADH) (n-C16:0) (EC 1.3.1.9), encoded by WP_079556672.1 or WP_079557342.1.
- H+ + Malonyl-[acyl-carrier protein] + Palmitoyl-ACP (n-C16:0ACP) -> 3-Oxooctadecanoyl-[acyl-carrier protein] + Acyl carrier protein + CO2 in the cytosol. 3-oxoacyl-[acyl-carrier-protein] synthase (n-C18:0) (EC 2.3.1.41), encoded by WP_079556387.1 or WP_079558182.1.
- 3-Oxooctadecanoyl-[acyl-carrier protein] + H+ + NADPH <-> (R)-3-Hydroxyoctadecanoyl-[acyl-carrier protein] + NADP+ in the cytosol. 3-oxoacyl-[acyl-carrier-protein] reductase (n-C18:0) (EC 1.1.1.100), encoded by WP_079555883.1 or WP_079556740.1 or WP_079556784.1 or WP_079557211.1.
- (R)-3-Hydroxyoctadecanoyl-[acyl-carrier protein] -> H2O + Trans-octadec-2-enoyl-[acyl-carrier protein] in the cytosol. 3-hydroxyacyl-[acyl-carrier-protein] dehydratase (n-C18:0) (EC 4.2.1.61), no gene assigned.
- H+ + NADH + Trans-octadec-2-enoyl-[acyl-carrier protein] -> NAD+ + Octadecanoyl-ACP (n-C18:0ACP) in the cytosol. Enoyl-[acyl-carrier-protein] reductase (NADH) (n-C18:0) (EC 1.3.1.9), encoded by WP_079556672.1 or WP_079557342.1.
- H+ + NADPH + Trans-octadec-2-enoyl-[acyl-carrier protein] -> NADP+ + Octadecanoyl-ACP (n-C18:0ACP) in the cytosol. Enoyl-[acyl-carrier-protein] reductase (NADPH) (n-C18:0) (EC 1.3.1.10), encoded by WP_079557342.1.
- Acyl carrier protein + ATP + Tetradecanoate (n-C14:0) -> AMP + Myristoyl-ACP (n-C14:0ACP) + Diphosphate in the cytosol. Acyl-[acyl-carrier-protein] synthetase (n-C14:0) (EC 6.2.1.20), encoded by WP_079559075.1.
- H2O + Myristoyl-ACP (n-C14:0ACP) -> Acyl carrier protein + H+ + Tetradecanoate (n-C14:0) in the cytosol. Fatty-acyl-ACP hydrolase (EC 3.1.2.14), encoded by WP_079556036.1.
- Acyl carrier protein + ATP + Tetradecenoate (n-C14:1) -> AMP + Diphosphate + Cis-tetradec-7-enoyl-[acyl-carrier protein] (n-C14:1) in the cytosol. Acyl-[acyl-carrier-protein] synthetase  (n-C14:1) (EC 6.2.1.20), encoded by WP_079559075.1.
- H+ + Malonyl-[acyl-carrier protein] + Cis-tetradec-7-enoyl-[acyl-carrier protein] (n-C14:1) -> 3-oxo-cis-palm-9-eoyl-[acyl-carrier protein] + Acyl carrier protein + CO2 in the cytosol. 3-oxoacyl-[acyl-carrier-protein] synthase (n-C16:1) (EC 2.3.1.41), encoded by WP_079556387.1 or WP_079558182.1.
- 3-oxo-cis-palm-9-eoyl-[acyl-carrier protein] + H+ + NADPH -> (R)-3-hydroxy-cis-palm-9-eoyl-[acyl-carrier protein] + NADP+ in the cytosol. 3-oxoacyl-[acyl-carrier-protein] reductase (n-C16:1) (EC 1.1.1.100), encoded by WP_079555883.1 or WP_079556740.1 or WP_079556784.1 or WP_079557211.1.
- (R)-3-hydroxy-cis-palm-9-eoyl-[acyl-carrier protein] -> H2O + Trans-3-cis-9-palmitoleoyl-[acyl-carrier protein] in the cytosol. 3-hydroxyacyl-[acyl-carrier-protein] dehydratase (n-C16:1) (EC 4.2.1.61), no gene assigned.
- H+ + NADH + Trans-3-cis-9-palmitoleoyl-[acyl-carrier protein] -> Cis-hexadec-9-enoyl-[acyl-carrier protein] (n-C16:1) + NAD+ in the cytosol. Enoyl-[acyl-carrier-protein] reductase (NADH) (n-C16:1) (EC 1.3.1.9), encoded by WP_079556672.1 or WP_079557342.1.
- H+ + Cis-hexadec-9-enoyl-[acyl-carrier protein] (n-C16:1) + Malonyl-[acyl-carrier protein] -> 3-oxo-cis-vacc-11-enoyl-[acyl-carrier protein] + Acyl carrier protein + CO2 in the cytosol. 3-oxoacyl-[acyl-carrier-protein] synthase (n-C18:1) (EC 2.3.1.179), encoded by WP_079556387.1 or WP_079558182.1.
- 3-oxo-cis-vacc-11-enoyl-[acyl-carrier protein] + H+ + NADPH -> (R)-3-hydroxy-cis-vacc-11-enoyl-[acyl-carrier protein] + NADP+ in the cytosol. 3-oxoacyl-[acyl-carrier-protein] reductase (n-C18:1) (EC 1.1.1.100), encoded by WP_079555883.1 or WP_079556740.1 or WP_079556784.1 or WP_079557211.1.
- (R)-3-hydroxy-cis-vacc-11-enoyl-[acyl-carrier protein] -> H2O + Trans-3-cis-11-vacceoyl-[acyl-carrier protein] in the cytosol. 3-hydroxyacyl-[acyl-carrier-protein] dehydratase (n-C18:1) (EC 4.2.1.61), no gene assigned.
- H+ + NADH + Trans-3-cis-11-vacceoyl-[acyl-carrier protein] -> NAD+ + Cis-octadec-11-enoyl-[acyl-carrier protein] (n-C18:1) in the cytosol. Enoyl-[acyl-carrier-protein] reductase (NADH) (n-C18:1) (EC 1.3.1.9), encoded by WP_079556672.1 or WP_079557342.1.
- H+ + NADPH + Trans-3-cis-11-vacceoyl-[acyl-carrier protein] -> NADP+ + Cis-octadec-11-enoyl-[acyl-carrier protein] (n-C18:1) in the cytosol. Enoyl-[acyl-carrier-protein] reductase (NADPH) (n-C18:1) (EC 1.3.1.10), encoded by WP_079557342.1.
- Acyl carrier protein + ATP + Hexadecanoate (n-C16:0) -> AMP + Palmitoyl-ACP (n-C16:0ACP) + Diphosphate in the cytosol. Acyl-[acyl-carrier-protein] synthetase  (n-C16:0) (EC 6.2.1.20), encoded by WP_079559075.1.
- H2O + Palmitoyl-ACP (n-C16:0ACP) -> Acyl carrier protein + H+ + Hexadecanoate (n-C16:0) in the cytosol. Fatty-acyl-ACP hydrolase (EC 3.1.2.14), encoded by WP_079556036.1.
- Acyl carrier protein + ATP + Hexadecenoate (n-C16:1) -> AMP + Cis-hexadec-9-enoyl-[acyl-carrier protein] (n-C16:1) + Diphosphate in the cytosol. Acyl-[acyl-carrier-protein] synthetase  (n-C16:1), encoded by WP_079559075.1.
- H2O + Cis-hexadec-9-enoyl-[acyl-carrier protein] (n-C16:1) -> Acyl carrier protein + H+ + Hexadecenoate (n-C16:1) in the cytosol. Fatty-acyl-ACP hydrolase (EC 3.1.2.14), encoded by WP_079556036.1.
- Acyl carrier protein + ATP + Octadecenoate (n-C18:1) -> AMP + Cis-octadec-11-enoyl-[acyl-carrier protein] (n-C18:1) + Diphosphate in the cytosol. Acyl-[acyl-carrier-protein] synthetase  (n-C18:1), encoded by WP_079559075.1.
- Acyl carrier protein + ATP + Octadecanoate (n-C18:0) -> AMP + Octadecanoyl-ACP (n-C18:0ACP) + Diphosphate in the cytosol. Acyl-[acyl-carrier-protein] synthetase  (n-C18:0) (EC 6.2.1.20), encoded by WP_079559075.1.
- Acyl carrier protein + ATP + Dodecanoate (n-C12:0) -> AMP + Dodecanoyl-ACP (n-C12:0ACP) + Diphosphate in the cytosol. Acyl-[acyl-carrier-protein] synthetase  (n-C12:0) (EC 6.2.1.), encoded by WP_079559075.1.
- Dodecanoyl-ACP (n-C12:0ACP) + H2O -> Acyl carrier protein + Dodecanoate (n-C12:0) + H+ in the cytosol. Fatty-acyl-ACP hydrolase (EC 3.1.2.21), encoded by WP_079556036.1.
- Acyl carrier protein + ATP + Decanoate (n-C10:0) -> AMP + Decanoyl-ACP (n-C10:0ACP) + Diphosphate in the cytosol. Acyl-[acyl-carrier-protein] synthetase  (n-C10:0) (EC 6.2.1.20), encoded by WP_079559075.1.
- Decanoyl-ACP (n-C10:0ACP) + H2O -> Acyl carrier protein + Decanoate (n-C10:0) + H+ in the cytosol. Fatty-acyl-ACP hydrolase (EC 3.1.2.21), encoded by WP_079556036.1.
- Acyl carrier protein + ATP + Octanoate (n-C8:0) -> AMP + Octanoyl-ACP (n-C8:0ACP) + Diphosphate in the cytosol. Acyl-[acyl-carrier-protein] synthetase  (n-C8:0) (EC 6.2.1.), encoded by WP_079559075.1.
- H2O + Octanoyl-ACP (n-C8:0ACP) -> Acyl carrier protein + H+ + Octanoate (n-C8:0) in the cytosol. Fatty-acyl-ACP hydrolase (EC 3.1.2.21), encoded by WP_079556036.1.
- H+ + NADPH + Trans-3-cis-9-palmitoleoyl-[acyl-carrier protein] -> Cis-hexadec-9-enoyl-[acyl-carrier protein] (n-C16:1) + NADP+ in the cytosol. Enoyl-[acyl-carrier-protein] reductase (NADPH) (n-C16:1) (EC 1.3.1.10), encoded by WP_079557342.1.
- H2O + Cis-tetradec-7-enoyl-[acyl-carrier protein] (n-C14:1) -> Acyl carrier protein + H+ + Tetradecenoate (n-C14:1) in the cytosol. Fatty-acyl-ACP hydrolase (EC 3.1.2.14), encoded by WP_079556036.1.
- H+ + NADPH + Trans-Hexadec-2-enoyl-[acyl-carrier protein] -> NADP+ + Palmitoyl-ACP (n-C16:0ACP) in the cytosol. Enoyl-[acyl-carrier-protein] reductase (NADPH) (n-C16:0) (EC 1.3.1.10), encoded by WP_079557342.1.
- H+ + NADPH + Trans-Tetradec-2-enoyl-[acyl-carrier protein] -> Myristoyl-ACP (n-C14:0ACP) + NADP+ in the cytosol. Enoyl-[acyl-carrier-protein] reductase (NADPH) (n-C14:0) (EC 2.3.1.86), encoded by WP_079557342.1.
- H+ + NADPH + Trans-Dodec-2-enoyl-[acyl-carrier protein] -> Dodecanoyl-ACP (n-C12:0ACP) + NADP+ in the cytosol. Enoyl-[acyl-carrier-protein] reductase (NADPH) (n-C12:0) (EC 2.3.1.86), encoded by WP_079557342.1.
- H+ + NADPH + Trans-Dec-2-enoyl-[acyl-carrier protein] -> Decanoyl-ACP (n-C10:0ACP) + NADP+ in the cytosol. Enoyl-[acyl-carrier-protein] reductase (NADPH) (n-C10:0) (EC 2.3.1.86), encoded by WP_079557342.1.
- Trans-Dec-2-enoyl-[acyl-carrier protein] <-> Cis-dec-3-enoyl-[acyl-carrier protein] (n-C10:1) in the cytosol. Trans-2-decenoyl-ACP isomerase, no gene assigned.
- Cis-dec-3-enoyl-[acyl-carrier protein] (n-C10:1) + H+ + Malonyl-[acyl-carrier protein] -> 3-oxo-cis-dodec-5-enoyl-[acyl-carrier protein] + Acyl carrier protein + CO2 in the cytosol. 3-oxoacyl-[acyl-carrier-protein] synthase (n-C12:1) (EC 2.3.1.41), encoded by WP_079556387.1 or WP_079558182.1.
- 3-oxo-cis-dodec-5-enoyl-[acyl-carrier protein] + H+ + NADPH -> (R)-3-hydroxy-cis-dodec-5-enoyl-[acyl-carrier protein] + NADP+ in the cytosol. 3-oxoacyl-[acyl-carrier-protein] reductase (n-C12:1) (EC 1.1.1.100), encoded by WP_079555883.1 or WP_079556740.1 or WP_079556784.1 or WP_079557211.1.
- (R)-3-hydroxy-cis-dodec-5-enoyl-[acyl-carrier protein] -> H2O + Trans-3-cis-5-dodecenoyl-[acyl-carrier protein] in the cytosol. 3-hydroxyacyl-[acyl-carrier-protein] dehydratase (n-C12:1) (EC 4.2.1.61), no gene assigned.
- H+ + NADH + Trans-3-cis-5-dodecenoyl-[acyl-carrier protein] -> Cis-dodec-5-enoyl-[acyl-carrier protein] (n-C12:1) + NAD+ in the cytosol. Enoyl-[acyl-carrier-protein] reductase (NADH) (n-C12:1) (EC 1.3.1.9), encoded by WP_079556672.1 or WP_079557342.1.
- Cis-dodec-5-enoyl-[acyl-carrier protein] (n-C12:1) + H+ + Malonyl-[acyl-carrier protein] -> 3-oxo-cis-myristol-7-eoyl-[acyl-carrier protein] + Acyl carrier protein + CO2 in the cytosol. 3-oxoacyl-[acyl-carrier-protein] synthase (n-C14:1) (EC 2.3.1.41), encoded by WP_079556387.1 or WP_079558182.1.
- 3-oxo-cis-myristol-7-eoyl-[acyl-carrier protein] + H+ + NADPH -> (R)-3-hydroxy-cis-myristol-7-eoyl-[acyl-carrier protein] + NADP+ in the cytosol. 3-oxoacyl-[acyl-carrier-protein] reductase (n-C14:1) (EC 1.1.1.100), encoded by WP_079555883.1 or WP_079556740.1 or WP_079556784.1 or WP_079557211.1.
- (R)-3-hydroxy-cis-myristol-7-eoyl-[acyl-carrier protein] -> H2O + Trans-3-cis-7-myristoleoyl-[acyl-carrier protein] in the cytosol. 3-hydroxyacyl-[acyl-carrier-protein] dehydratase (n-C14:1) (EC 4.2.1.61), no gene assigned.
- H+ + NADH + Trans-3-cis-7-myristoleoyl-[acyl-carrier protein] -> NAD+ + Cis-tetradec-7-enoyl-[acyl-carrier protein] (n-C14:1) in the cytosol. Enoyl-[acyl-carrier-protein] reductase (NADH) (n-C14:1) (EC 1.3.1.9), encoded by WP_079556672.1 or WP_079557342.1.
- H+ + NADPH + Trans-3-cis-7-myristoleoyl-[acyl-carrier protein] -> NADP+ + Cis-tetradec-7-enoyl-[acyl-carrier protein] (n-C14:1) in the cytosol. Enoyl-[acyl-carrier-protein] reductase (NADPH) (n-C14:1) (EC 1.3.1.10), encoded by WP_079557342.1.
- H+ + NADPH + Trans-3-cis-5-dodecenoyl-[acyl-carrier protein] -> Cis-dodec-5-enoyl-[acyl-carrier protein] (n-C12:1) + NADP+ in the cytosol. Enoyl-[acyl-carrier-protein] reductase (NADPH) (n-C12:1) (EC 1.3.1.10), encoded by WP_079557342.1.
- H+ + NADPH + Trans-Oct-2-enoyl-[acyl-carrier protein] -> NADP+ + Octanoyl-ACP (n-C8:0ACP) in the cytosol. Enoyl-[acyl-carrier-protein] reductase (NADPH) (n-C8:0) (EC 2.3.1.86), encoded by WP_079557342.1.
- H+ + NADPH + Trans-Hex-2-enoyl-[acyl-carrier protein] -> Hexanoyl-ACP (n-C6:0ACP) + NADP+ in the cytosol. Enoyl-[acyl-carrier-protein] reductase (NADPH) (n-C6:0) (EC 2.3.1.86), encoded by WP_079557342.1.
- But-2-enoyl-[acyl-carrier protein] + H+ + NADPH -> Butyryl-ACP (n-C4:0ACP) + NADP+ in the cytosol. Enoyl-[acyl-carrier-protein] reductase (NADPH) (n-C4:0) (EC 2.3.1.86), encoded by WP_079557342.1.
- 2 D-Alanine + ATP <-> ADP + D-Alanyl-D-alanine + H+ + Phosphate in the cytosol. D-alanine-D-alanine ligase (reversible) (EC 6.3.2.4), encoded by WP_079558010.1.
- D-Alanyl-D-alanine + ATP + UDP-N-acetylmuramoyl-L-alanyl-D-gamma-glutamyl-meso-2,6-diaminopimelate -> ADP + H+ + Phosphate + UDP-N-acetylmuramoyl-L-alanyl-D-glutamyl-meso-2,6-diaminopimeloyl-D-alanyl-D-alanine in the cytosol. UDP-N-acetylmuramoyl-L-alanyl-D-glutamyl-meso-2,6-diaminopimeloyl-D-alanyl-D-alanine synthetase (EC 6.3.2.10), encoded by WP_079556328.1.
- Undecaprenyl phosphate + UDP-N-acetylmuramoyl-L-alanyl-D-glutamyl-meso-2,6-diaminopimeloyl-D-alanyl-D-alanine -> Undecaprenyl-diphospho-N-acetylmuramoyl-L-alanyl-D-glutamyl-meso-2,6-diaminopimeloyl-D-alanyl-D-alanine + UMP in the cytosol. Phospho-N-acetylmuramoyl-pentapeptide-transferase (meso-2,6-diaminopimelate) (EC 2.7.8.13), encoded by WP_079558358.1.
- UDP-N-acetyl-D-glucosamine + Undecaprenyl-diphospho-N-acetylmuramoyl-L-alanyl-D-glutamyl-meso-2,6-diaminopimeloyl-D-alanyl-D-alanine -> H+ + Undecaprenyl-diphospho-N-acetylmuramoyl-(N-acetylglucosamine)-L-ala-D-glu-meso-2,6-diaminopimeloyl-D-ala-D-ala + UDP in the cytosol. UDP-N-acetylglucosamine-N-acetylmuramyl-(pentapeptide)pyrophosphoryl-undecaprenol N-acetylglucosamine transferase (EC 2.4.1.227), encoded by WP_079558269.1 or WP_079558361.1.
- Undecaprenyl-diphospho-N-acetylmuramoyl-(N-acetylglucosamine)-L-ala-D-glu-meso-2,6-diaminopimeloyl-D-ala-D-ala [cytosol] <-> Undecaprenyl-diphospho-N-acetylmuramoyl-(N-acetylglucosamine)-L-ala-D-glu-meso-2,6-diaminopimeloyl-D-ala-D-ala [extracellular space]. PBP substrate translocator, no gene assigned.
- ATP [cytosol] + CoA [cytosol] + Decanoate (n-C10:0) [periplasm] + H+ [periplasm] -> AMP [cytosol] + Decanoyl-CoA (n-C10:0CoA) [cytosol] + H+ [cytosol] + Diphosphate [cytosol]. Fatty-acid-CoA ligase (decanoate transport via vectoral Co-A coupling), encoded by WP_079557847.1 or WP_079558891.1.
- ATP [cytosol] + CoA [cytosol] + Dodecanoate (n-C12:0) [periplasm] + H+ [periplasm] -> AMP [cytosol] + Dodecanoyl-CoA (n-C12:0CoA) [cytosol] + H+ [cytosol] + Diphosphate [cytosol]. Fatty-acid-CoA ligase (dodecanoate transport via vectoral Co-A coupling), encoded by WP_079557847.1 or WP_079558891.1.
- ATP [cytosol] + CoA [cytosol] + H+ [periplasm] + Tetradecanoate (n-C14:0) [periplasm] -> AMP [cytosol] + H+ [cytosol] + Diphosphate [cytosol] + Tetradecanoyl-CoA (n-C14:0CoA) [cytosol]. Fatty-acid-CoA ligase (tetradecanoate transport via vectoral Co-A coupling), encoded by WP_079557847.1 or WP_079558891.1.
- H2O + Tetradecanoyl-CoA (n-C14:0CoA) -> CoA + H+ + Tetradecanoate (n-C14:0) in the cytosol. Fatty-acid-CoA thioesterase (tetradecanoate) (EC 3.1.2.2), no gene assigned.
- ATP [cytosol] + CoA [cytosol] + H+ [periplasm] + Tetradecenoate (n-C14:1) [periplasm] -> AMP [cytosol] + H+ [cytosol] + Diphosphate [cytosol] + Tetradecenoyl-CoA (n-C14:1CoA) [cytosol]. Fatty-acid-CoA ligase (tetradecenoate transport via vectoral Co-A coupling), encoded by WP_079557847.1 or WP_079558891.1.
- ATP [cytosol] + CoA [cytosol] + H+ [periplasm] + Hexadecanoate (n-C16:0) [periplasm] -> AMP [cytosol] + H+ [cytosol] + Palmitoyl-CoA (n-C16:0CoA) [cytosol] + Diphosphate [cytosol]. Fatty-acid-CoA ligase (hexadecanoate transport via vectoral Co-A coupling), encoded by WP_079557847.1 or WP_079558891.1.
- ATP [cytosol] + CoA [cytosol] + H+ [periplasm] + Hexadecenoate (n-C16:1) [periplasm] -> AMP [cytosol] + H+ [cytosol] + Hexadecenoyl-CoA (n-C16:1CoA) [cytosol] + Diphosphate [cytosol]. Fatty-acid-CoA ligase (hexadecenoate transport via vectoral Co-A coupling), encoded by WP_079557847.1 or WP_079558891.1.
- H2O + Hexadecenoyl-CoA (n-C16:1CoA) -> CoA + H+ + Hexadecenoate (n-C16:1) in the cytosol. Fatty-acid-CoA thioesterase (hexadecenoate), no gene assigned.
- ATP [cytosol] + CoA [cytosol] + H+ [periplasm] + Octadecanoate (n-C18:0) [periplasm] -> AMP [cytosol] + H+ [cytosol] + Diphosphate [cytosol] + Stearoyl-CoA (n-C18:0CoA) [cytosol]. Fatty-acid-CoA ligase (octadecanoate transport via vectoral Co-A coupling), encoded by WP_079557847.1 or WP_079558891.1.
- ATP [cytosol] + CoA [cytosol] + H+ [periplasm] + Octadecenoate (n-C18:1) [periplasm] -> AMP [cytosol] + H+ [cytosol] + Octadecenoyl-CoA (n-C18:1CoA) [cytosol] + Diphosphate [cytosol]. Fatty-acid-CoA ligase (octadecenoate transport via vectoral Co-A coupling), encoded by WP_079557847.1 or WP_079558891.1.
- H2O + Octadecenoyl-CoA (n-C18:1CoA) -> CoA + H+ + Octadecenoate (n-C18:1) in the cytosol. Fatty-acid-CoA thioesterase (octadecenoate), no gene assigned.
- ATP [cytosol] + CoA [cytosol] + H+ [periplasm] + Hexanoate (n-C6:0) [periplasm] -> AMP [cytosol] + H+ [cytosol] + Hexanoyl-CoA (n-C6:0CoA) [cytosol] + Diphosphate [cytosol]. Fatty-acid-CoA ligase (hexanoate transport via vectoral Co-A coupling), encoded by WP_079557847.1 or WP_079558891.1.
- H2O + Hexanoyl-CoA (n-C6:0CoA) -> CoA + H+ + Hexanoate (n-C6:0) in the cytosol. Fatty-acid-CoA thioesterase (hexanoate), no gene assigned.
- ATP [cytosol] + CoA [cytosol] + H+ [periplasm] + Octanoate (n-C8:0) [periplasm] -> AMP [cytosol] + H+ [cytosol] + Octanoyl-CoA (n-C8:0CoA) [cytosol] + Diphosphate [cytosol]. Fatty-acid-CoA ligase (octanoate transport via vectoral Co-A coupling), encoded by WP_079557847.1 or WP_079558891.1.
- CTP + D-Glucose 1-phosphate + H+ <-> Diphosphate + CDP-glucose in the cytosol. Alpha-D-glucose cytidylyltransferase (EC 2.7.7.33), no gene assigned.
- CDP-glucose -> H2O + CDP-4-dehydro-6-deoxy-D-glucose in the cytosol. CDP glucose 4 6 dehydratase (EC 4.2.1.45), no gene assigned.
- H+ + NADH + CDP-4-dehydro-6-deoxy-D-glucose -> H2O + NAD+ + CDP-4-dehydro-3-6-dideoxy-D-glucose in the cytosol. CDP 4 dehydro 6 deoxyglucose reductase, no gene assigned.
- H+ + NADH + CDP-4-dehydro-3-6-dideoxy-D-glucose -> NAD+ + CDP-abequose in the cytosol. CDP abequose synthase, no gene assigned.
- DTTP + D-Glucose 1-phosphate + H+ -> DTDPglucose + Diphosphate in the cytosol. Glucose-1-phosphate thymidylyltransferase (EC 2.7.7.24), encoded by WP_079557756.1 or WP_079557964.1.
- DTDPglucose -> DTDP-4-dehydro-6-deoxy-D-glucose + H2O in the cytosol. DTDPglucose 4,6-dehydratase (EC 4.2.1.46), encoded by WP_079555857.1 or WP_079557748.1 or WP_079558235.1 or WP_088328658.1.
- DTDP-4-dehydro-6-deoxy-D-glucose -> DTDP-4-dehydro-6-deoxy-L-mannose in the cytosol. DTDP-4-dehydrorhamnose 3,5-epimerase (EC 5.1.3.13), encoded by WP_079557887.1.
- DTDP-4-dehydro-6-deoxy-L-mannose + H+ + NADPH -> DTDP-L-rhamnose + NADP+ in the cytosol. DTDP-4-dehydrorhamnose reductase (EC 1.1.1.133), encoded by WP_079557886.1.
- D-Fructose 6-phosphate + L-Glutamine -> D-Glucosamine 6-phosphate + L-Glutamate in the cytosol. Glutamine-fructose-6-phosphate transaminase (EC 2.6.1.16), encoded by WP_079557330.1.
- D-Glutamate <-> L-Glutamate in the cytosol. Glutamate racemase (EC 5.1.1.3), encoded by WP_079558806.1.
- H2O + 1D-myo-Inositol 1-phosphate -> Myo-Inositol + Phosphate in the cytosol. Myo-inositol 1-phosphatase (EC 3.1.3.25), encoded by WP_079556331.1 or WP_079558204.1.
- Acetyl-CoA + Undecaprenyl diphosphate galactose-rhamnose-mannose-abequose -> CoA + Undecaprenyl diphosphate galactose-rhamnose-mannose-abequose-acetyl in the cytosol. O-antigen Acetyl-Transferase, no gene assigned.
- N-Acetyl-D-glucosamine 1-phosphate + H+ + UTP -> Diphosphate + UDP-N-acetyl-D-glucosamine in the cytosol. UDP-N-acetylglucosamine diphosphorylase (EC 2.7.7.23), no gene assigned.
- Phosphoenolpyruvate + UDP-N-acetyl-D-glucosamine -> Phosphate + UDP-N-acetyl-3-O-(1-carboxyvinyl)-D-glucosamine in the cytosol. UDP-N-acetylglucosamine 1-carboxyvinyltransferase (EC 2.5.1.7), encoded by WP_079556171.1.
- H+ + NADPH + UDP-N-acetyl-3-O-(1-carboxyvinyl)-D-glucosamine -> NADP+ + UDP-N-acetylmuramate in the cytosol. UDP-N-acetylenolpyruvoylglucosamine reductase (EC 1.3.1.98), encoded by WP_079556722.1.
- L-Alanine + ATP + UDP-N-acetylmuramate -> ADP + H+ + Phosphate + UDP-N-acetylmuramoyl-L-alanine in the cytosol. UDP-N-acetylmuramoyl-L-alanine synthetase (EC 6.3.2.8), encoded by WP_079555822.1 or WP_079558362.1.
- ATP + D-Glutamate + UDP-N-acetylmuramoyl-L-alanine -> ADP + H+ + Phosphate + UDP-N-acetylmuramoyl-L-alanyl-D-glutamate in the cytosol. UDP-N-acetylmuramoyl-L-alanyl-D-glutamate synthetase (EC 6.3.2.9), encoded by WP_079558359.1.
- Meso-2,6-Diaminoheptanedioate + ATP + UDP-N-acetylmuramoyl-L-alanyl-D-glutamate -> ADP + H+ + Phosphate + UDP-N-acetylmuramoyl-L-alanyl-D-gamma-glutamyl-meso-2,6-diaminopimelate in the cytosol. UDP-N-acetylmuramoyl-L-alanyl-D-glutamyl-meso-2,6-diaminopimelate synthetase (EC 6.3.2.13), encoded by WP_079558357.1.
- H2O + Undecaprenyl diphosphate -> H+ + Phosphate + Undecaprenyl phosphate in the cytosol. Undecaprenyl-diphosphatase, encoded by WP_079556997.1.
- H2O + 2 NAD+ + UDPglucose -> 3 H+ + 2 NADH + UDP-D-glucuronate in the cytosol. UDPglucose 6-dehydrogenase (EC 1.1.1.22), encoded by WP_079557889.1.
- GDP-D-mannose + H2O -> GMP + 2 H+ + D-Mannose 1-phosphate in the cytosol. GDP-mannose phyrophosphatase (EC 3.6.1.21), no gene assigned.
- GDP + H+ + D-Mannose 1-phosphate -> GDP-D-mannose + Phosphate in the cytosol. Mannose-1-phosphate guanylyltransferase (GDP) (EC 2.7.7.22), encoded by WP_079558171.1.

Genes: WP_079555883.1, WP_079556740.1, WP_079556784.1, WP_079557211.1, WP_079556387.1, WP_079558182.1, WP_079559075.1, WP_079558010.1, WP_079556672.1, WP_079557342.1, WP_079556036.1, WP_079557847.1, WP_079558891.1, WP_079557756.1, WP_079557964.1, WP_079557330.1, WP_079558806.1, WP_079558171.1, WP_079556331.1, WP_079558204.1, WP_079558358.1, WP_079557887.1, WP_079557886.1, WP_079555857.1, WP_079557748.1, WP_079558235.1, WP_088328658.1, WP_079558357.1, WP_079556171.1, WP_079558269.1, WP_079558361.1, WP_079558359.1, WP_079555822.1, WP_079558362.1, WP_079556722.1, WP_079556997.1, WP_079557889.1, WP_079556328.1

Subsystem: Cell Envelope Biosynthesis